Organism: Arabidopsis lyrata
Source: PlantRegMap
Method: promoter motif matches that lie in conserved elements or pass the FunTFBS conservation filter

Targets with a functional binding site (FunTFBS) (21):
491701 930298 936049 491586 486561 925437 939454 936022 479015 481311 922093 480688 314809 496747 495362 492947 496503 936117 484240 939455 484445

Targets with a motif in a conserved element (89):
917551 495054 483522 945578 342406 915596 496533 496535 952182 891036 495000 940862 476994 939592 475412 473113 487264 927234 920316 471206 931589 489487 485695 476914 941110
927994 322272 476698 488746 495043 353623 488785 327981 475533 951910 476213 930053 340511 485580 483215 486708 486123 348313 951172 486162 483410 495572 919313 891031 479030
488750 473060 891032 894438 890488 475937 940794 892891 471868 932255 474342 930532 941688 341449 492676 491515 477046 495948 922252 356474 477798 471595 472192 476912 329299
944406 931896 487995 486992 906360 483764 894396 928422 492279 324229 922585 931590 891034 494214

Regulon: 475744 targets
